Pathway: Integrated stress response (ISR) signaling pathway - Geospiza fortis (medium ground-finch)
KEGG pathway gfr04156
Organism: Geospiza fortis (medium ground-finch) (Eukaryotes > Animals > Birds > Passeriformes)
Genes are placed on KEGG's reference pathway by orthology. The organism may not use every step.
Class: Cellular Processes > Cell growth and death

## Genes
  HSPA5 (102035853): heat shock protein family A (Hsp70) member 5 [K09490; EC 5.6.1.10]
  EIF2AK3 (102039323): eukaryotic translation initiation factor 2 alpha kinase 3 [K08860; EC 2.7.11.1]
  EIF2AK2 (102039637): eukaryotic translation initiation factor 2 alpha kinase 2 [K16195; EC 2.7.11.1]
  EIF2AK4 (102032095): eukaryotic translation initiation factor 2 alpha kinase 4 [K16196; EC 2.7.11.1]
  GABARAPL1 (102039558): GABA type A receptor associated protein like 1 [K08341]
  GABARAPL2 (102043479): GABA type A receptor associated protein like 2 [K08341]
  HSP90AA1 (102032319): heat shock protein 90 alpha family class A member 1 [K04079]
  HSP90AB1 (102034985): heat shock protein 90 alpha family class B member 1 [K04079]
  CHCHD2 (102038581): coiled-coil-helix-coiled-coil-helix domain containing 2 [K22758]
  OMA1 (102038737): OMA1 zinc metallopeptidase [K23010; EC 3.4.24.-]
  LONP1 (102035194): lon peptidase 1, mitochondrial [K08675; EC 3.4.21.53]
  EIF2AK1 (102034943): eukaryotic translation initiation factor 2 alpha kinase 1 [K16194; EC 2.7.11.1]
  EIF2S1 (102041037): eukaryotic translation initiation factor 2 subunit alpha [K03237]
  EIF2S2 (102033238): eukaryotic translation initiation factor 2 subunit beta [K03238]
  EIF2S3 (102035404): eukaryotic translation initiation factor 2 subunit gamma [K03242]
  EIF2B1 (102037494): eukaryotic translation initiation factor 2B subunit alpha [K03239]
  EIF2B2 (102032650): eukaryotic translation initiation factor 2B subunit beta [K03754]
  EIF2B3 (102037436): eukaryotic translation initiation factor 2B subunit gamma [K03241]
  EIF2B4 (102044999): eukaryotic translation initiation factor 2B subunit delta [K03680]
  EIF2B5 (102043845): eukaryotic translation initiation factor 2B subunit epsilon [K03240]
  PPP1R15B (102031918): protein phosphatase 1 regulatory subunit 15B [K17558]
  PPP1CB (102032151): protein phosphatase 1 catalytic subunit beta [K06269; EC 3.1.3.16]
  PPP1CA (102039437): serine/threonine-protein phosphatase PP1-alpha catalytic subunit [K06269; EC 3.1.3.16]
  PPP1CC (102042078): protein phosphatase 1 catalytic subunit gamma [K06269; EC 3.1.3.16]
  ATF4 (102036875): activating transcription factor 4 [K04374]
  ATF3 (102040699): activating transcription factor 3 [K09032]
  102032130: tumor necrosis factor receptor superfamily member 26-like [K04722]
  102033914: tumor necrosis factor receptor superfamily member 10A-like [K04722]
  PMAIP1 (102043659): phorbol-12-myristate-13-acetate-induced protein 1 [K10131]
  HSPA9 (102032242): heat shock protein family A (Hsp70) member 9 [K04043]
  HSPD1 (102033751): heat shock protein family D (Hsp60) member 1 [K04077; EC 5.6.1.7]
  GRB10 (102033131): growth factor receptor bound protein 10 [K20064]
  MTOR (102034190): mechanistic target of rapamycin [K07203; EC 2.7.11.1]
  RPTOR (102035893): regulatory associated protein of MTOR complex 1 [K07204]
  102044854: DEP domain-containing mTOR-interacting protein-like [K20402]
  DEPTOR (102044896): DEP domain containing MTOR interacting protein [K20402]
  MLST8 (102040566): MTOR associated protein, LST8 homolog [K08266]
  TELO2 (102035871): telomere maintenance 2 [K11137]
  TTI1 (102040377): TELO2 interacting protein 1 [K20403]
  CHAC1 (102037478): ChaC glutathione specific gamma-glutamylcyclotransferase 1 [K07232; EC 4.3.2.7]
  CHAC2 (106631859): ChaC cation transport regulator homolog 2 [K07232; EC 4.3.2.7]
